A KEGG organism pathway
Organism: Mycolicibacterium boenickei (Prokaryotes > Bacteria > Actinomycetota > Mycolicibacterium)
Derived from the reference map by orthology, which does not show that the pathway is active here.

Genes:
- MBOE_07780: N-acetylmuramoyl-L-alanine amidase [K01448; EC 3.5.1.28]
- MBOE_12160: N-acetylmuramoyl-L-alanine amidase [K01448; EC 3.5.1.28]
- MBOE_28860: trypsin [K04771; EC 3.4.21.107]
- ppiA (MBOE_12390): peptidyl-prolyl cis-trans isomerase [K03767; EC 5.2.1.8]

Name of this pathway: Cationic antimicrobial peptide (CAMP) resistance - Mycolicibacterium boenickei
KEGG pathway mbok01503
Class: Human Diseases > Drug resistance: antimicrobial

Cationic antimicrobial peptides (CAMPs) play an important role in host defense against microbial infection and are key components of the innate immune response. These are found among all classes of life ranging from prokaryotes to humans. In addition to the natural peptides, thousands of synthetic variants have been produced. CAMPs weaken the integrity of the bacterial inner and outer membranes and subsequently kill bacterial cells. On the other hand, bacteria have developed a number of mechanisms against CAMPs. These resistance mechanisms include decreased affinity to CAMPs by substitution of anionic cell surface constituents with cationic molecules; biosynthesis and crosslinking of cell envelope components; external trapping mechanisms that bind or neutralize the CAMPs by direct secretion of proteins, or the release of CAMPs binding molecules from the host cell surface; membrane efflux pumps; and production of peptidases.
